Glyoxylate and dicarboxylate metabolism in unclassified Clostridiales 5 (metagenomic species pangenome msp_0976)
Subsystem of Gut microbiome atlas model msp_0976, a genome-scale metabolic model of unclassified Clostridiales 5 (metagenomic species pangenome msp_0976). It holds 8 reactions.
The model file names no subsystems; reactions are grouped by the subsystem or pathway that their identifiers have in BiGG, VMH, KEGG or MetaCyc, so a group may be only a fragment of its pathway.

1. 4-Hydroxy-2-oxoglutarate glyoxylate-lyase (rxn00328), EC 4.1.3.16, 4.1.1.3, 4.1.2.14
   4-Hydroxy-2-oxoglutarate → Pyruvate + Glyoxalate  (cytosol)

2. Glycolate:NAD+ oxidoreductase (rxn00512), EC 1.1.1.26, 1.1.1.29
   NADH + Glyoxalate + H+ → NAD + Glycolate  (cytosol)

3. (S)-2-Hydroxy-acid:oxygen 2-oxidoreductase (rxn00333), EC 1.1.3.15
   O2 + Glycolate → H2O2 + Glyoxalate  (cytosol)

4. glycine synthase (rxn00908), EC 2.1.2.10
   NAD + Glycine + Tetrahydrofolate ⇌ NADH + CO2 + NH3 + 5-10-Methylenetetrahydrofolate  (cytosol)

5. glycolaldehyde:NAD+ oxidoreductase (rxn00979), EC 1.2.1.21
   H2O + NAD + Glycolaldehyde → NADH + 2 H+ + Glycolate  (cytosol)

6. 2-Phosphoglycolate phosphohydrolase (rxn00980), EC 3.1.3.18
   H2O + 2-Phosphoglycolate → Phosphate + H+ + Glycolate  (cytosol)

7. (3R)-3-Hydroxybutanoyl-CoA hydro-lyase (rxn02168), EC 4.2.1.55
   (R)-3-Hydroxybutanoyl-CoA ⇌ H2O + Crotonyl-CoA  (cytosol)

8. L-Glutamate:ferredoxin oxidoreductase (transaminating) (rxn12822), EC 1.4.7.1
   2-Oxoglutarate + L-Glutamine + 2 H+ + 2 Reducedferredoxin → 2 L-Glutamate + 2 Oxidizedferredoxin  (cytosol)